Trehalose biosynthesis in Amnibacterium setariae

Class: Glycan biosynthesis. Proteins placed by automatic annotation (unreviewed entries).

Member: trehalose-phosphatase (EC 3.1.3.12). Genes: otsB (D1781_15085, A0A3A1U719)
  alpha,alpha-trehalose 6-phosphate + H2O = alpha,alpha-trehalose + phosphate [RHEA:23420]
Other members. Genes: treZ (D1781_12655, A0A3A1U036)
